# Chlorpromazine - Dopamine Antagonist Action Pathway (SMP0126485, PW128084)

Organism: Homo sapiens
Category: Metabolite Pathway / Drug Action

## Summary
Prochlorperazine and chlorpromazine are examples of this class of Phenothiazines. Phenothiazines antagonize the D2 receptor, most notably in the area postrema in the brain. IV, PO, and rectal (PR) formulations are available. Side effects include dizziness, headache, and extrapyramidal symptoms, including dystonia and tardive dyskinesia. Chlorpromazine is used for the management of schizophrenia; to control nausea and vomiting; for relief of restlessness and apprehension before surgery; for acute intermittent porphyria; as an adjunct in the treatment of tetanus; to control the manifestations of the manic type of manic-depressive illness; for relief of intractable hiccups; for the treatment of severe behavioral problems in children (1 to 12 years of age) marked by combativeness and/or explosive hyper-excitable behavior (out of proportion to immediate provocations), and in the short-term treatment of hyperactive children who show excessive motor activity with accompanying conduct disorders consisting of some or all of the following symptoms: impulsivity, difficulty sustaining attention, aggressivity, mood lability, and poor frustration tolerance. Chlorpromazine acts as an antagonist (blocking agent) on different postsysnaptic receptors -on dopaminergic-receptors (subtypes D1, D2, D3 and D4 - different antipsychotic properties on productive and unproductive symptoms), on serotonergic-receptors (5-HT1 and 5-HT2, with anxiolytic, antidepressive and antiaggressive properties as well as an attenuation of extrapyramidal side-effects, but also leading to weight gain, fall in blood pressure, sedation and ejaculation difficulties), on histaminergic-receptors (H1-receptors, sedation, antiemesis, vertigo, fall in blood pressure and weight gain), alpha1/alpha2-receptors (antisympathomimetic properties, lowering of blood pressure, reflex tachycardia, vertigo, sedation, hypersalivation and incontinence as well as sexual dysfunction, but may also attenuate pseudoparkinsonism - controversial) and finally on muscarinic (cholinergic) M1/M2-receptors (causing anticholinergic symptoms like dry mouth, blurred vision, obstipation, difficulty/inability to urinate, sinus tachycardia, ECG-changes and loss of memory, but the anticholinergic action may attenuate extrapyramidal side-effects). Additionally, Chlorpromazine is a weak presynaptic inhibitor of Dopamine reuptake, which may lead to (mild) antidepressive and antiparkinsonian effects.

## Proteins
D(2) dopamine receptor (DRD2, P14416); Voltage-dependent P/Q-type calcium channel subunit alpha-1A (CACNA1A, O00555); Voltage-dependent L-type calcium channel subunit beta-1 (CACNB1, Q02641); Voltage-dependent calcium channel subunit alpha-2/delta-2 (CACNA2D2, Q9NY47); Sodium-dependent dopamine transporter (SLC6A3, Q01959); Synaptic vesicular amine transporter (SLC18A2, Q05940); Aromatic-L-amino-acid decarboxylase (DDC, P20711); Tyrosine 3-monooxygenase (TH, P07101)

## Compounds and other labels in the diagram
Calcium; Carbon dioxide; Chlorpromazine; Dihydrobiopterin; Dopamine; L-Dopa; L-Tyrosine; Oxygen; Pyridoxal 5'-phosphate; Sodium; Tetrahydrobiopterin; Water

## Reactions among these elements
1. L-Tyrosine => L-Dopa; catalysed by Tyrosine 3-monooxygenase (TH)
2. L-Dopa => Dopamine + Carbon dioxide; catalysed by Aromatic-L-amino-acid decarboxylase (DDC)

## References
PMID 29126136, PMID 2590185, PMID 1612608, PMID 1540578, PMID 2887169, PMID 2882428, PMID 2888085, PMID 11176968, PMID 10049321, PMID 8898206, PMID 1385409, PMID 1309651, PMID 7916667, PMID 9880589, PMID 10766861